UDP-alpha-D-glucuronate biosynthesis in Arthrobacter psychrochitiniphilus

Class: Nucleotide-sugar biosynthesis. Proteins placed by automatic annotation (unreviewed entries).

Sub-pathway: UDP-alpha-D-glucuronate from UDP-alpha-D-glucose
Step 1 of 1: UDP-glucose 6-dehydrogenase (EC 1.1.1.22). Genes: CVS29_01645 (A0A2V3DVB1), CVS29_01680 (A0A2V3E249)
  UDP-alpha-D-glucose + 2 NAD(+) + H2O = UDP-alpha-D-glucuronate + 2 NADH + 3 H(+) [RHEA:23596]
